A KEGG organism pathway
Organism: Ornithorhynchus anatinus (platypus) (Eukaryotes > Animals > Mammals > Monotremata)
The steps and any description are KEGG's general ones. This genome's genes are matched to them by orthology.

Interactions and regulation (reference wiring, genes placed by orthology):
* FASLG activates 100083180 [TNFRSF6].
* 100083180 [TNFRSF6] activates FADD.
* FADD activates CASP8/100087835 [CASP8] and 100092695 [CASP10].
* 100092695 [CASP10] activates BID.
* CASP8/100087835 [CASP8] activates CASP6, CASP3, CASP7 and BID.
* CASP3 inhibits DFFA.
* CFLAR inhibits CASP8/100087835 [CASP8] and 100092695 [CASP10].
* Calcium cation activates CAPN2.
* The complex of FADD + TRADD activates CASP8/100087835 [CASP8] and 100092695 [CASP10].
* XIAP/100077243 [BIRC2_3] inhibits CASP9, CASP3 and CASP7.
* CASP9 activates CASP6, CASP3 and CASP7.
* MAP3K14 activates CHUK/IKBKB/IKBKG by phosphorylation.
* CHUK/IKBKB/IKBKG phosphorylates NFKBIA.
* NFKBIA dissociates from NFKB1/RELA/100081469 [NFKB1].
* NFKB1/RELA/100081469 [NFKB1] induces expression of CFLAR and XIAP/100077243 [BIRC2_3].
* 100077443 [CYC] activates CASP9.
* 100077443 [CYC] binds APAF1.
* APAF1 activates CASP9.
* PIK3CB group (PIK3CB, PIK3CA, PIK3CG, PIK3R5, PIK3R2, PIK3R3, 100084726 [PIK3R1_2_3]) activates Phosphatidylinositol-3,4,5-trisphosphate.
* AKT3/AKT1 activates CHUK/IKBKB/IKBKG by phosphorylation.

Genes:
* FASLG (100081646): tumor necrosis factor ligand superfamily member 6-like [K04389]
* 100083180: tumor necrosis factor receptor superfamily member 6-like [K04390]
* TNFSF10 (100074849): tumor necrosis factor ligand superfamily member 10-like [K04721]
* TNF (100085643): tumor necrosis factor-like [K03156]
* IL1R1 (100084073): interleukin-1 receptor type 1-like [K04386]
* IL1RAP (100081686): interleukin-1 receptor accessory protein-like [K04723]
* FADD (100075638): protein FADD-like [K02373]
* TRADD (100079508): tumor necrosis factor receptor type 1-associated DEATH domain protein-like [K03171]
* CFLAR (100076553): CASP8 and FADD-like apoptosis regulator [K04724]
* 100092695: caspase-10-like [K04400; EC 3.4.22.63]
* CASP8 (100082949): caspase-8-like [K04398; EC 3.4.22.61]
* 100087835: caspase-8-like [K04398; EC 3.4.22.61]
* CASP3 (100087105): caspase-3-like [K02187; EC 3.4.22.56]
* CASP7 (100082745): caspase-7-like [K04397; EC 3.4.22.60]
* CASP6 (100074650): caspase-6-like [K04396; EC 3.4.22.59]
* 100077243: inhibitor of apoptosis protein-like [K16060]
* XIAP (100079889): baculoviral IAP repeat-containing protein 4-like [K04725; EC 2.3.2.27]
* BIRC7 (100074804): baculoviral IAP repeat-containing protein 7-A-like [K16061]
* BID (100088569): uncharacterized LOC100088569 [K04726]
* 100077443: cytochrome c-like [K08738]
* APAF1 (100073402): apoptotic peptidase activating factor 1 [K02084]
* CASP9 (100092345): caspase-9-like [K04399; EC 3.4.22.62]
* DFFA (100078887): DNA fragmentation factor subunit alpha-like [K02310]
* DFFB (100085392): DNA fragmentation factor subunit beta-like [K02311; EC 3.-.-.-]
* AIFM1 (100082601): apoptosis-inducing factor 1 [K04727; EC 1.-.-.-]
* ENDOG (100074231): endonuclease G [K01173]
* ATM (100078971): ataxia telangiectasia mutated [K04728; EC 2.7.11.1]
* RIPK1 (100079746): receptor-interacting serine/threonine-protein kinase 1-like [K02861; EC 2.7.11.1]
* MYD88 (100077067): myeloid differentiation primary response protein MyD88-like [K04729]
* IRAK1 (100077683): interleukin-1 receptor-associated kinase 1-like [K04730; EC 2.7.11.1]
* IRAK2 (100090992): interleukin-1 receptor-associated kinase-like 2-like [K04731; EC 2.7.11.1]
* IRAK3 (100079943): interleukin-1 receptor-associated kinase 3 [K04732; EC 2.7.11.1]
* 100088157: interleukin-1 receptor-associated kinase 4-like [K04733; EC 2.7.11.1]
* IRAK4 (100093279): interleukin-1 receptor-associated kinase 4-like [K04733; EC 2.7.11.1]
* MAP3K14 (100085554): mitogen-activated protein kinase kinase kinase 14-like [K04466; EC 2.7.11.25]
* CHUK (100082351): conserved helix-loop-helix ubiquitous kinase [K04467; EC 2.7.11.10]
* IKBKB (100078925): inhibitor of kappa light polypeptide gene enhancer in B-cells, kinase beta [K07209; EC 2.7.11.10]
* IKBKG (100073613): NF-kappa-B essential modulator-like [K07210]
* NFKBIA (100090081): NF-kappa-B inhibitor alpha-like [K04734]
* NFKB1 (100083819): nuclear factor NF-kappa-B p105 subunit-like [K02580]
* 100081469: nuclear factor NF-kappa-B p105 subunit-like [K02580]
* RELA (100074633): transcription factor p65-like [K04735]
* NGF (100074403): beta-nerve growth factor-like [K02582]
* PIK3CB (100086270): phosphatidylinositol-4,5-bisphosphate 3-kinase, catalytic subunit beta [K00922; EC 2.7.1.153]
* PIK3CA (100073788): phosphatidylinositol-4 [K00922; EC 2.7.1.153]
* PIK3CG (100078046): phosphatidylinositol-4 [K00922; EC 2.7.1.153]
* PIK3R5 (100084050): phosphoinositide 3-kinase regulatory subunit 5-like [K02649]
* PIK3R2 (100080187): phosphoinositide-3-kinase, regulatory subunit 2 (beta) [K02649]
* 100084726: phosphatidylinositol 3-kinase regulatory subunit alpha-like [K02649]
* PIK3R3 (100082075): phosphatidylinositol 3-kinase regulatory subunit gamma-like [K02649]
* AKT3 (100083320): RAC-gamma serine/threonine-protein kinase-like [K04456; EC 2.7.11.1]
* AKT1 (100081473): RAC-alpha serine/threonine-protein kinase-like [K04456; EC 2.7.11.1]
* PRKAR2B (100078086): cAMP-dependent protein kinase type II-beta regulatory subunit-like [K04739]
* PRKAR1A (100078562): cAMP-dependent protein kinase type I-alpha regulatory subunit-like [K04739]
* PRKACB (100078846): cAMP-dependent protein kinase catalytic subunit alpha-like [K04345; EC 2.7.11.11]
* PRKACA (100088079): cAMP-dependent protein kinase catalytic subunit alpha-like [K04345; EC 2.7.11.11]
* PRKX (100083943): serine/threonine-protein kinase PRKX-like [K04345, K19584; EC 2.7.11.11, 2.7.11.11]
* PPP3CC (100087467): protein phosphatase 3, catalytic subunit, gamma isozyme [K04348; EC 3.1.3.16]
* 100080461: calcineurin subunit A-like [K04348; EC 3.1.3.16]
* 100084594: calcineurin subunit A-like [K04348; EC 3.1.3.16]
* PPP3CA (100083890): protein phosphatase 3, catalytic subunit, alpha isozyme [K04348; EC 3.1.3.16]
* PPP3CB (100073776): protein phosphatase 3, catalytic subunit, beta isozyme [K04348; EC 3.1.3.16]
* CHP1 (100091649): calcium-binding protein p22-like [K06268, K17610]
* PPP3R1 (100083665): calcineurin subunit B type 1-like [K06268]
* CAPN2 (100081577): calpain 2, (m/II) large subunit [K03853; EC 3.4.22.53]

Compounds on the reference map, across all species:
Hydrogen peroxide; Calcium cation; Sphingosine; Phosphatidylinositol-3,4,5-trisphosphate

The pathway described above: Apoptosis - Ornithorhynchus anatinus (platypus)
KEGG pathway oaa04210
Class: Cellular Processes > Cell growth and death

Apoptosis is a genetically programmed process for the elimination of damaged or redundant cells by activation of caspases (aspartate-specific cysteine proteases). The onset of apoptosis is controlled by numerous interrelating processes. The 'extrinsic' pathway involves stimulation of members of the tumor necrosis factor (TNF) receptor subfamily, such as TNFRI, CD95/Fas or TRAILR (death receptors), located at the cell surface, by their specific ligands, such as TNF-alpha, FasL or TRAIL, respectively. The 'intrinsic' pathway is activated mainly by non-receptor stimuli, such as DNA damage, ER stress, metabolic stress, UV radiation or growth-factor deprivation. The central event in the 'intrinsic' pathway is the mitochondrial outer membrane permeabilization (MOMP), which leads to the release of cytochrome c. These two pathways converge at the level of effector caspases, such as caspase-3 and caspase-7. The third major pathway is initiated by the constituents of cytotoxic granules (e.g. Perforin and Granzyme B) that are released by CTLs (cytotoxic T-cells) and NK (natural killer) cells. Granzyme B, similarly to the caspases, cleaves its substrates after aspartic acid residues, suggesting that this protease has the ability to activate members of the caspase family directly. It is the balance between the pro-apoptotic and anti-apoptotic signals that eventually determines whether cells will undergo apoptosis, survive or proliferate. TNF family of ligands activates anti-apoptotic or cell-survival signals as well as apoptotic signals. NGF and Interleukin-3 promotes the survival, proliferation and differentiation of neurons or hematopoietic cells, respectively. Withdrawal of these growth factors leads to cell death, as described above.

Related pathways:
* MAPK signaling pathway; Calcium signaling pathway; NF-kappa B signaling pathway; p53 signaling pathway; Protein processing in endoplasmic reticulum; PI3K-Akt signaling pathway; Natural killer cell mediated cytotoxicity; TNF signaling pathway
